EMBL GEMs Algoriphagus resistens NH1: Threonine and Lysine Metabolism
Organism: Algoriphagus resistens NH1
12 reactions and 15 genes.
The model file names no subsystems; reactions are grouped by the subsystem or pathway that their identifiers have in BiGG, VMH, KEGG or MetaCyc, so a group may be only a fragment of its pathway.

1. Aspartate kinase, EC 2.7.2.4
   L-Aspartate + ATP <-> 4-Phospho-L-aspartate + ADP  (cytosol)
   Genes: WP_057939528.1 or WP_057940447.1

2. Aspartate-semialdehyde dehydrogenase, EC 1.2.1.11
   L-Aspartate 4-semialdehyde + NADP+ + Phosphate <-> 4-Phospho-L-aspartate + H+ + NADPH  (cytosol)
   Genes: WP_057938491.1

3. L-allo-threonine dehydrogenase, EC 1.1.1.381
   L-Allo-threonine + NADP+ <-> L-2-Amino-3-oxobutanoate + H+ + NADPH  (cytosol)
   Genes: WP_057939616.1

4. Homoserine dehydrogenase (NADPH), EC 1.1.1.3
   L-Homoserine + NADP+ <-> L-Aspartate 4-semialdehyde + H+ + NADPH  (cytosol)
   Genes: WP_057938653.1 or WP_057939528.1

5. Dihydrodipicolinate synthase
   L-Aspartate 4-semialdehyde + Pyruvate -> 2,3-Dihydrodipicolinate + H+ + 2 H2O  (cytosol)
   Genes: WP_057937455.1

6. Dihydrodipicolinate reductase (NADPH), EC 1.3.1.26
   2,3-Dihydrodipicolinate + H+ + NADPH -> NADP+ + 2,3,4,5-Tetrahydrodipicolinate  (cytosol)
   Genes: WP_057937590.1

7. Tetrahydrodipicolinate succinylase, EC 2.3.1.117
   H2O + Succinyl-CoA + 2,3,4,5-Tetrahydrodipicolinate -> CoA + N-Succinyl-2-L-amino-6-oxoheptanedioate  (cytosol)
   Genes: WP_057936284.1 or WP_057940430.1 or WP_057940460.1

8. Succinyldiaminopimelate transaminase, EC 2.6.1.17
   2-Oxoglutarate + N-Succinyl-LL-2,6-diaminoheptanedioate <-> L-Glutamate + N-Succinyl-2-L-amino-6-oxoheptanedioate  (cytosol)
   Genes: WP_057938351.1

9. Succinyl-diaminopimelate desuccinylase, EC 3.5.1.18
   H2O + N-Succinyl-LL-2,6-diaminoheptanedioate -> LL-2,6-Diaminoheptanedioate + Succinate  (cytosol)

10. Diaminopimelate epimerase, EC 5.1.1.7
   LL-2,6-Diaminoheptanedioate <-> Meso-2,6-Diaminoheptanedioate  (cytosol)
   Genes: WP_057937020.1

11. Diaminopimelate decarboxylase, EC 4.1.1.20
   Meso-2,6-Diaminoheptanedioate + H+ -> CO2 + L-Lysine  (cytosol)
   Genes: WP_057936565.1 or WP_057936961.1

12. Threonine synthase, EC 4.2.3.1
   H2O + O-Phospho-L-homoserine -> Phosphate + L-Threonine  (cytosol)
   Genes: WP_057939527.1

Genes: WP_057938491.1, WP_057939528.1, WP_057940447.1, WP_057939616.1, WP_057936565.1, WP_057936961.1, WP_057937020.1, WP_057937590.1, WP_057937455.1, WP_057938653.1, WP_057938351.1, WP_057936284.1, WP_057940430.1, WP_057940460.1, WP_057939527.1